Pathway: Phenylalanine, tyrosine and tryptophan biosynthesis - Thermoplasma acidophilum
KEGG pathway tac00400
Organism: Thermoplasma acidophilum (Prokaryotes > Archaea > Thermoplasmatota > Thermoplasma)
Genes are placed on KEGG's reference pathway by orthology. The organism may not use every step.
Class: Metabolism > Amino acid metabolism

Tryptophan biosynthesis, chorismate => tryptophan (module M00023, complete in this genome):
(1) Chorismate => Anthranilate. Chorismate + Ammonia <=> Anthranilate + Pyruvate + H2O (R00985, EC 4.1.3.27). Catalysed by anthranilate synthase component I: Ta0806; anthranilate synthase component II: Ta0807. Alternatively: Chorismate + L-Glutamine <=> Anthranilate + Pyruvate + L-Glutamate (R00986, EC 4.1.3.27). Catalysed by anthranilate synthase component I: Ta0806; anthranilate synthase component II: Ta0807.
(2) Anthranilate <=> N-(5-Phospho-D-ribosyl)anthranilate. N-(5-Phospho-D-ribosyl)anthranilate + Diphosphate <=> Anthranilate + 5-Phospho-alpha-D-ribose 1-diphosphate (R01073, EC 2.4.2.18). Catalysed by anthranilate phosphoribosyltransferase: Ta0804.
(3) N-(5-Phospho-D-ribosyl)anthranilate <=> 1-(2-Carboxyphenylamino)-1-deoxy-D-ribulose 5-phosphate (R03509, EC 5.3.1.24). Catalysed by phosphoribosylanthranilate isomerase: Ta0805.
(4) 1-(2-Carboxyphenylamino)-1-deoxy-D-ribulose 5-phosphate <=> Indoleglycerol phosphate. 1-(2-Carboxyphenylamino)-1-deoxy-D-ribulose 5-phosphate <=> Indoleglycerol phosphate + CO2 + H2O (R03508, EC 4.1.1.48). Catalysed by indole-3-glycerol phosphate synthase: Ta0808.
(5) Indoleglycerol phosphate <=> L-Tryptophan. L-Serine + Indoleglycerol phosphate <=> L-Tryptophan + D-Glyceraldehyde 3-phosphate + H2O (R02722, EC 4.2.1.20). Catalysed by tryptophan synthase alpha chain: Ta0803; tryptophan synthase beta chain: Ta0669.

Shikimate pathway, phosphoenolpyruvate + erythrose-4P => chorismate (module M00022, partly present):
(1) Phosphoenolpyruvate + D-Erythrose 4-phosphate => 2-Dehydro-3-deoxy-D-arabino-heptonate 7-phosphate. Phosphoenolpyruvate + D-Erythrose 4-phosphate + H2O <=> 2-Dehydro-3-deoxy-D-arabino-heptonate 7-phosphate + Orthophosphate (R01826, EC 2.5.1.54). Catalysed by 3-deoxy-7-phosphoheptulonate synthase: Ta0247.
(2) 2-Dehydro-3-deoxy-D-arabino-heptonate 7-phosphate => 3-Dehydroquinate. 2-Dehydro-3-deoxy-D-arabino-heptonate 7-phosphate <=> 3-Dehydroquinate + Orthophosphate (R03083, EC 4.2.3.4). Catalysed by 3-dehydroquinate synthase: Ta0285.
(3) 3-Dehydroquinate <=> 3-Dehydroshikimate. 3-Dehydroquinate <=> 3-Dehydroshikimate + H2O (R03084, EC 4.2.1.10). Catalysed by 3-dehydroquinate dehydratase I: Ta0116.
(4) 3-Dehydroshikimate <=> Shikimate. Reaction R02413. No gene is listed for this step.
(5) Shikimate => Shikimate 3-phosphate. ATP + Shikimate <=> ADP + Shikimate 3-phosphate (R02412, EC 2.7.1.71). Catalysed by shikimate kinase: Ta0283.
(6) Shikimate 3-phosphate <=> 5-O-(1-Carboxyvinyl)-3-phosphoshikimate. Phosphoenolpyruvate + Shikimate 3-phosphate <=> Orthophosphate + 5-O-(1-Carboxyvinyl)-3-phosphoshikimate (R03460, EC 2.5.1.19). Catalysed by 3-phosphoshikimate 1-carboxyvinyltransferase: Ta0282.
(7) 5-O-(1-Carboxyvinyl)-3-phosphoshikimate => Chorismate. 5-O-(1-Carboxyvinyl)-3-phosphoshikimate <=> Chorismate + Orthophosphate (R01714, EC 4.2.3.5). Catalysed by chorismate synthase: Ta0824.

Further reactions:
  Prephenate => Phenylpyruvate. Prephenate <=> Phenylpyruvate + H2O + CO2 (R01373, EC 4.2.1.51). Catalysed by prephenate dehydratase: Ta0915.
  Phenylpyruvate <=> L-Phenylalanine. L-Phenylalanine + 2-Oxoglutarate <=> Phenylpyruvate + L-Glutamate (R00694, EC 2.6.1.1). Catalysed by aspartate aminotransferase: Ta0529.
  3-(4-Hydroxyphenyl)pyruvate <=> L-Tyrosine. L-Tyrosine + 2-Oxoglutarate <=> 3-(4-Hydroxyphenyl)pyruvate + L-Glutamate (R00734, EC 2.6.1.1). Catalysed by aspartate aminotransferase: Ta0529.
  L-Arogenate => L-Phenylalanine. L-Arogenate <=> L-Phenylalanine + H2O + CO2 (R00691, EC 4.2.1.51). Catalysed by prephenate dehydratase: Ta0915.
  Indoleglycerol phosphate <=> Indole. Indoleglycerol phosphate <=> Indole + D-Glyceraldehyde 3-phosphate (R02340, EC 4.2.1.20). Catalysed by tryptophan synthase alpha chain: Ta0803; tryptophan synthase beta chain: Ta0669.
  Indole => L-Tryptophan. L-Serine + Indole <=> L-Tryptophan + H2O (R00674, EC 4.2.1.20). Catalysed by tryptophan synthase alpha chain: Ta0803; tryptophan synthase beta chain: Ta0669.

Modules complete in this genome:
  Tryptophan biosynthesis, chorismate => tryptophan (M00023)
